D-ribose degradation in Paracoccus aestuariivivens

Class: Carbohydrate metabolism. Proteins placed by automatic annotation (unreviewed entries).

Sub-pathway: D-ribose 5-phosphate from beta-D-ribopyranose
Step 2 of 2: ribokinase (EC 2.7.1.15). Genes: rbsK (GL286_02745, A0A6L6J7C7)
  D-ribose + ATP = D-ribose 5-phosphate + ADP + H(+) [RHEA:13697]
